Osmoregulated periplasmic glucan (OPG) biosynthesis in Thalassobaculum litoreum DSM 18839

Class: Glycan metabolism. Proteins placed by automatic annotation (unreviewed entries).

Other members. Genes: SAMN05660686_04078 (A0A8G2BL44), SAMN05660686_04692 (A0A8G2BN98), SAMN05660686_04694 (A0A8G2EX27)
